# alpha-Linolenic acid metabolism - Chloroflexus aggregans
KEGG pathway cag00592
Organism: Chloroflexus aggregans (Prokaryotes > Bacteria > Chloroflexota > Chloroflexus)
The steps and any description are KEGG's general ones. This genome's genes are matched to them by orthology.
Class: Metabolism > Lipid metabolism

## Reactions
  3-Oxo-OPC8-CoA => OPC6-CoA. OPC6-CoA + Acetyl-CoA <=> CoA + 3-Oxo-OPC8-CoA (R07891, EC 2.3.1.16). Catalysed by acetyl-CoA acyltransferase: Cagg_0348.
  3-Oxo-OPC6-CoA => OPC4-CoA. OPC4-CoA + Acetyl-CoA <=> CoA + 3-Oxo-OPC6-CoA (R07895, EC 2.3.1.16). Catalysed by acetyl-CoA acyltransferase: Cagg_0348.
  3-Oxo-OPC4-CoA => (+)-7-Isojasmonic acid CoA. (+)-7-Isojasmonic acid CoA + Acetyl-CoA <=> CoA + 3-Oxo-OPC4-CoA (R07899, EC 2.3.1.16). Catalysed by acetyl-CoA acyltransferase: Cagg_0348.
